Prephenate biosynthesis in Virgibacillus profundi

Class: Metabolic intermediate biosynthesis. Proteins placed by automatic annotation (unreviewed entries).

Sub-pathway: prephenate from chorismate
Step 1 of 1: chorismate mutase (EC 5.4.99.5). Genes: aroH (CIL05_11550, A0A2A2IE04)
  chorismate = prephenate [RHEA:13897]
